Transport in Gemmatimonas phototrophica AP64
Subsystem of EMBL GEMs Gemmatimonas phototrophica AP64, a genome-scale metabolic model of Gemmatimonas phototrophica AP64. It holds 43 reactions and 25 genes.
The model file names no subsystems; reactions are grouped by the subsystem or pathway that their identifiers have in BiGG, VMH, KEGG or MetaCyc, so a group may be only a fragment of its pathway.

- H+ [extracellular space] + 2-Phosphoglycolate [extracellular space] ⇌ 2-Phosphoglycolate [cytosol] + H+ [cytosol]. 2 Phosphoglycolate transport inout via proton symport, no gene assigned.
- 3'-AMP [extracellular space] + H+ [extracellular space] ⇌ H+ [cytosol] + 3'-AMP [cytosol]. 3  AMP transport inout via proton symport, no gene assigned.
- 3'-cmp [extracellular space] + H+ [extracellular space] ⇌ H+ [cytosol] + 3'-cmp [cytosol]. 3  CMP transport in via proton symport, no gene assigned.
- 3'-GMP [extracellular space] + H+ [extracellular space] ⇌ H+ [cytosol] + 3'-GMP [cytosol]. Guanosine 3  phsophate transport inout via proton symport, no gene assigned.
- 3'-UMP [extracellular space] + H+ [extracellular space] ⇌ H+ [cytosol] + 3'-UMP [cytosol]. 3  UMP transport in via proton symport, no gene assigned.
- 4-Hydroxy-L-threonine [extracellular space] ⇌ 4-Hydroxy-L-threonine [periplasm]. 4-hydroxy-L-threonine transport, encoded by WP_053334363.1.
- H+ [extracellular space] + 6-Phospho-D-gluconate [extracellular space] ⇌ 6-Phospho-D-gluconate [cytosol] + H+ [cytosol]. 6 Phospho D gluconate transport inout via proton symport, no gene assigned.
- 4-Aminobenzoate [extracellular space] ⇌ 4-Aminobenzoate [cytosol]. 4 aminobenzoate extracellular to cytosol, no gene assigned.
- L-Aspartate [extracellular space] + H+ [extracellular space] ⇌ L-Aspartate [cytosol] + H+ [cytosol]. L aspartate reversible transport via proton symport, encoded by WP_053334175.1.
- ATP [cytosol] + Cadmium [cytosol] + H2O [cytosol] → ADP [cytosol] + H+ [cytosol] + Phosphate [cytosol] + Cadmium [extracellular space]. Cadmium transport out via ABC system (EC 3.6.3.46), encoded by WP_075071514.1.
- Calcium [extracellular space] + Citrate [extracellular space] + H+ [extracellular space] → Calcium [cytosol] + Citrate [cytosol] + H+ [cytosol]. Citrate transport in via Ca complex, encoded by WP_026848256.1.
- Citrate [extracellular space] + H+ [extracellular space] + Zinc [extracellular space] → Citrate [cytosol] + H+ [cytosol] + Zinc [cytosol]. Citrate transport in via Zn complex, no gene assigned.
- CoA [extracellular space] ⇌ CoA [cytosol]. COAt, no gene assigned.
- Co2+ [cytosol] ⇌ Co2+ [extracellular space]. Cobalt (Co+2) transport via diffusion (extracellular to cytoplasm), encoded by WP_026849916.1.
- ATP [cytosol] + Cu2+ [cytosol] + H2O [cytosol] → ADP [cytosol] + H+ [cytosol] + Phosphate [cytosol] + Cu2+ [extracellular space]. Copper export via ATPase (EC 3.6.3.4), encoded by WP_043579423.1 or WP_082821336.1.
- 1-deoxy-D-xylulose [extracellular space] ⇌ 1-deoxy-D-xylulose [periplasm]. 1-deoxy-d-xyluose transport, encoded by WP_053334363.1.
- ATP [cytosol] + H2O [cytosol] + Fe2+ [extracellular space] → ADP [cytosol] + Fe2+ [cytosol] + H+ [cytosol] + Phosphate [cytosol]. Iron (II) transport via ABC system, encoded by WP_026850679.1 or WP_082821045.1.
- Phosphoenolpyruvate [cytosol] + D-Fructose [extracellular space] → D-Fructose 1-phosphate [cytosol] + Pyruvate [cytosol]. D-fructose transport via PEP:Pyr PTS, encoded by WP_053334506.1.
- Fumarate [extracellular space] + H+ [extracellular space] ⇌ Fumarate [cytosol] + H+ [cytosol]. Fumarate reversible transport via symport, encoded by WP_026848958.1.
- ATP [cytosol] + H2O [cytosol] + L-Glutamate [extracellular space] → ADP [cytosol] + L-Glutamate [cytosol] + H+ [cytosol] + Phosphate [cytosol]. L-glutamate transport via ABC system (EC 3.6.3.21), encoded by WP_053333607.1 and WP_082821420.1.
- L-Glutamate [extracellular space] + H+ [extracellular space] ⇌ L-Glutamate [cytosol] + H+ [cytosol]. L glutamate transport via proton symport  reversible, encoded by WP_053334175.1.
- ATP [cytosol] + H2O [cytosol] + Beta-1,3/1,4-glucan (Barley, n=6, Glc beta1->3,4 Glc) [extracellular space] → ADP [cytosol] + H+ [cytosol] + Phosphate [cytosol] + Beta-1,3/1,4-glucan (Barley, n=6, Glc beta1->3,4 Glc) [cytosol]. Glucan transport via ATP transporter, no gene assigned.
- ATP [cytosol] + H2O [cytosol] + Beta-1,3/1,4-glucan (Barley, n=4, Glc beta1->3,4 Glc) [extracellular space] → ADP [cytosol] + H+ [cytosol] + Phosphate [cytosol] + Beta-1,3/1,4-glucan (Barley, n=4, Glc beta1->3,4 Glc) [cytosol]. Glucan transport via ATP transporter, no gene assigned.
- L-Glutamate [extracellular space] + Sodium [extracellular space] → L-Glutamate [cytosol] + Sodium [cytosol]. Na+/glutamate symport, encoded by WP_053334175.1.
- Glycerol [extracellular space] → Glycerol [cytosol]. Glycerol transport via uniport (facilitated diffusion), encoded by WP_026848476.1.
- H+ [extracellular space] + L-Histidine [extracellular space] ⇌ H+ [cytosol] + L-Histidine [cytosol]. L histidine reversible transport via proton symport, encoded by WP_026848186.1.
- H+ [extracellular space] + 4-Hydroxyphenylacetate [extracellular space] ⇌ H+ [cytosol] + 4-Hydroxyphenylacetate [cytosol]. Ydroxyphenylacetate transport in via proton symporter, encoded by WP_026850935.1.
- H+ [extracellular space] + Myo-Inositol [extracellular space] ⇌ H+ [cytosol] + Myo-Inositol [cytosol]. Inositol transport in via proton symport, no gene assigned.
- L-Leucine [periplasm] + Sodium [periplasm] ⇌ L-Leucine [cytosol] + Sodium [cytosol]. L-leucine transport in via sodium symport, no gene assigned.
- ATP [cytosol] + H2O [cytosol] + Laminaribiose [extracellular space] → ADP [cytosol] + H+ [cytosol] + Phosphate [cytosol] + Laminaribiose [cytosol]. Laminoribiose transport via ABC-transporter, no gene assigned.
- H+ [extracellular space] + L-Malate [extracellular space] ⇌ H+ [cytosol] + L-Malate [cytosol]. L malate reversible transport via proton symport, encoded by WP_026848958.1.
- ATP [cytosol] + H2O [cytosol] + Maltose [extracellular space] → ADP [cytosol] + H+ [cytosol] + Maltose [cytosol] + Phosphate [cytosol]. Maltose transport via ABC system (EC 3.6.3.19), no gene assigned.
- ATP [cytosol] + H2O [cytosol] + Maltotriose [extracellular space] → ADP [cytosol] + H+ [cytosol] + Maltotriose [cytosol] + Phosphate [cytosol]. Maltotriose transport via ABC system (EC 3.6.3), no gene assigned.
- Magnesium [extracellular space] → Magnesium [cytosol]. Magnesium transport in/out via permease (no H+), encoded by WP_026848681.1 or WP_026849916.1.
- H+ [extracellular space] + Mn2+ [extracellular space] → H+ [cytosol] + Mn2+ [cytosol]. Manganese transport in via proton symport, encoded by WP_026848124.1 or WP_026848661.1.
- Sodium [cytosol] + 2 H+ [extracellular space] → 2 H+ [cytosol] + Sodium [extracellular space]. Sodium proton antiporter (H:NA is 2), encoded by WP_053334031.1.
- ATP [cytosol] + H2O [cytosol] + Nickel [extracellular space] → ADP [cytosol] + H+ [cytosol] + Nickel [cytosol] + Phosphate [cytosol]. Nickel transport via ABC system (EC 3.6.3.24), no gene assigned.
- ATP [cytosol] + H2O [cytosol] + Phosphate [extracellular space] → ADP [cytosol] + H+ [cytosol] + 2 Phosphate [cytosol]. Phosphate transport via ABC system (EC 3.6.3.27), encoded by WP_082821579.1 or (WP_026848642.1 and WP_043579459.1 and WP_082821349.1 and WP_082821579.1).
- H+ [extracellular space] + Shikimate [extracellular space] ⇌ H+ [cytosol] + Shikimate [cytosol]. SKMt2, no gene assigned.
- H+ [extracellular space] + Sulfate [extracellular space] → H+ [cytosol] + Sulfate [cytosol]. Sulfate transport in via proton symport, encoded by WP_082821285.1.
- Sulfur [extracellular space] ⇌ Sulfur [cytosol]. Sulfur diffusion, spontaneous (no gene).
- Succinate [cytosol] + L-tartrate [extracellular space] ⇌ L-tartrate [cytosol] + Succinate [extracellular space]. Tartrate/succinate antiporter, encoded by WP_026850935.1.
- H+ [extracellular space] + Urate [extracellular space] ⇌ H+ [cytosol] + Urate [cytosol]. Urate permease, no gene assigned.

Genes: WP_053334363.1, WP_053334175.1, WP_075071514.1, WP_026848256.1, WP_026849916.1, WP_043579423.1, WP_082821336.1, WP_026850679.1, WP_082821045.1, WP_053334506.1, WP_026848958.1, WP_053333607.1, WP_082821420.1, WP_026848476.1, WP_026848186.1, WP_026850935.1, WP_026848681.1, WP_026848124.1, WP_026848661.1, WP_053334031.1, WP_082821579.1, WP_026848642.1, WP_043579459.1, WP_082821349.1, WP_082821285.1